Organism: Mus musculus (translated from human by orthology)
Evidence: text mining, prediction, high-throughput screens or automatic expansion of pathway diagrams; not curated as such by hand

Text-mined or predicted regulation:
Ccn4 (CCN family member 4) acts on [this gene product] [REACH; PMID 23244622, 25219658]
Ins1 (Insulin-1) acts on [this gene product] [REACH, Sparser; PMID 18670866, 24316235]
Ins2 (Insulin-2) acts on [this gene product] [REACH, Sparser; PMID 18670866, 24316235]
Akt1s1 (Proline-rich AKT1 substrate 1) acts on [this gene product] [REACH; PMID 20127721]
Csf1 (Macrophage colony-stimulating factor 1) acts on [this gene product] [REACH, Sparser; PMID 28092373]
Dazap1 (DAZ-associated protein 1) acts on [this gene product] [Sparser; PMID 32308763]
Dctn3 (Dynactin subunit 3) acts on [this gene product] [REACH; PMID 20304964]
Egf (Pro-epidermal growth factor) acts on [this gene product] [BEL-Large-Corpus; PMID 17081983]
Erbb2 (Receptor tyrosine-protein kinase erbB-2) acts on [this gene product] [NetworKIN; PMID 17570479]
Igf1 (Insulin-like growth factor 1) acts on [this gene product] [REACH; PMID 24612393]
Insr (Insulin receptor) acts on [this gene product] [NetworKIN; PMID 17570479]
Olfm4 (Olfactomedin-4) acts on [this gene product] [REACH; PMID 32393148]
Prkca acts on [this gene product] [NetworKIN; PMID 17570479]
Prkg1 (cGMP-dependent protein kinase 1) acts on [this gene product] [REACH; PMID 32393148]
Ptpn11 (Tyrosine-protein phosphatase non-receptor type 11) acts on [this gene product] [REACH; PMID 18757826]
Rptor acts on [this gene product] [REACH; PMID 22607554]
Elf1 (ETS-related transcription factor Elf-1) induces transcription of [this gene product] [ExTRI; PMID 12884363]
Esr1 (Estrogen receptor) induces transcription of [this gene product] [ExTRI; PMID 18056446]
Hmga2 (High mobility group protein HMGI-C) induces transcription of [this gene product] [GEREDB; PMID 12097287]
Nfatc3 induces transcription of [this gene product] [ExTRI; PMID 22696685]
Nfya (Nuclear transcription factor Y subunit alpha) induces transcription of [this gene product] [ExTRI; PMID 17989114]
Tsc22d1 induces transcription of [this gene product] [ExTRI; PMID 14612383]
Transcription factors without a cited paper, each regulates transcription of [this gene product]: Atf3, Six5, Usf1, Usf2 [ENCODE-proximal]; Ctcf, E2f1, E2f4, Egr1, Fos, Foxp1, Mitf, Tfap2c [PAZAR, DoRothEA confidence D]; Ep300 [ENCODE-distal]; Ets1 [ENCODE-proximal, JASPAR, PAZAR, DoRothEA confidence C]; Hmgn3, Maf, Mbd2, Nr2f1, Rara, Srebf2, Znf263 [ReMap, DoRothEA confidence D]

Target: Tsc2
Identifier: A0A2I3BPE9